Receptor: TGFBR1
Organism: Gallus gallus

Ligands in cell-cell communication lists:
BMP8A: listed by ConnectomeDB2025; inferred from the human pair; PMID 28465413
CCN2: listed by ConnectomeDB2025; inferred from the human pair; PMID 39095854
GDF10: listed by ConnectomeDB2025; inferred from the human pair; PMID 21518866
GDF11: listed by ConnectomeDB2025; inferred from the human pair; PMID 16845371
GDF9: listed by ConnectomeDB2025; inferred from the human pair; PMID 14684852
MSTN (Growth/differentiation factor 8): listed by ConnectomeDB2025; inferred from the human pair; PMID 25641196
TGFB1 (Transforming growth factor beta-1 proprotein): listed by ConnectomeDB2025; inferred from the human pair; PMID 39095854, 40011426
TGFB3 (Transforming growth factor beta-3 proprotein): listed by ConnectomeDB2025; inferred from the human pair; PMID 11850637
THBS1: listed by ConnectomeDB2025; inferred from the human pair; PMID 39304722